UDP-alpha-D-glucuronate biosynthesis in Niallia circulans

Class: Nucleotide-sugar biosynthesis. Proteins placed by automatic annotation (unreviewed entries).

Sub-pathway: UDP-alpha-D-glucuronate from UDP-alpha-D-glucose
Step 1 of 1: UDP-glucose 6-dehydrogenase (EC 1.1.1.22). Genes: ABW02_25805 (A0A0J1HMN7), ABW02_19220 (A0A0J1L3W0)
  UDP-alpha-D-glucose + 2 NAD(+) + H2O = UDP-alpha-D-glucuronate + 2 NADH + 3 H(+) [RHEA:23596]
